L-threonine biosynthesis in Chryseobacterium manosquense

Class: Amino-acid biosynthesis. Proteins placed by automatic annotation (unreviewed entries).

Sub-pathway: L-threonine from L-aspartate
Step 1 of 5: aspartate kinase (EC 2.7.2.4). Genes: H0S70_13680 (A0A7H1DWJ4)
  L-aspartate + ATP = 4-phospho-L-aspartate + ADP [RHEA:23776]
Step 1 of 5: aspartate kinase (EC 2.7.2.4); homoserine dehydrogenase (EC 1.1.1.3). Genes: thrA (H0S70_03340, A0A7H1DYG9)
  L-aspartate + ATP = 4-phospho-L-aspartate + ADP [RHEA:23776]
  L-homoserine + NAD(+) = L-aspartate 4-semialdehyde + NADH + H(+) [RHEA:15757]
  L-homoserine + NADP(+) = L-aspartate 4-semialdehyde + NADPH + H(+) [RHEA:15761]
Step 2 of 5: aspartate-semialdehyde dehydrogenase (EC 1.2.1.11). Genes: asd (H0S70_09815, A0A7H1DUJ8)
  L-aspartate 4-semialdehyde + phosphate + NADP(+) = 4-phospho-L-aspartate + NADPH + H(+) [RHEA:24284]
Step 3 of 5: homoserine dehydrogenase (EC 1.1.1.3). Genes: H0S70_09135 (A0A7H1DU92)
  L-homoserine + NAD(+) = L-aspartate 4-semialdehyde + NADH + H(+) [RHEA:15757]
  L-homoserine + NADP(+) = L-aspartate 4-semialdehyde + NADPH + H(+) [RHEA:15761]
Step 4 of 5: homoserine kinase (EC 2.7.1.39). Genes: thrB (H0S70_03335, A0A7H1DYG8)
  L-homoserine + ATP = O-phospho-L-homoserine + ADP + H(+) [RHEA:13985]
Step 5 of 5: threonine synthase (EC 4.2.3.1). Genes: thrC (H0S70_03330, A0A7H1DYG7)
  O-phospho-L-homoserine + H2O = L-threonine + phosphate [RHEA:10840]
